Organism: Methylobacter tundripaludum SV96. Proteins placed by automatic annotation (unreviewed entries).

Sub-pathway: phenylpyruvate from prephenate
Step 1 of 1: prephenate dehydratase (EC 4.2.1.51); chorismate mutase (EC 5.4.99.5). Genes: Mettu_2825 (G3J1W0)
  prephenate + H(+) = 3-phenylpyruvate + CO2 + H2O [RHEA:21648]
  chorismate = prephenate [RHEA:13897]

Pathway: L-phenylalanine biosynthesis (amino-acid biosynthesis) in Methylobacter tundripaludum SV96.
